Organism: Calamus simplicifolius
Source: MapMan bin assignment (PLAZA 5.0)

Genes assigned to this bin (8):
CALSI_Maker00040244 CALSI_Maker00033072 CALSI_Maker00008298 CALSI_Maker00046361 CALSI_Maker00033066 CALSI_Maker00041284 CALSI_Maker00003159 CALSI_Maker00018388

MapMan bin: Cell wall organisation > cellulose > cellulose-hemicellulose network assembly > regulatory protein (COB)
Identifier: 21.1.2.2
Parent bin: Cell wall organisation > cellulose > cellulose-hemicellulose network assembly
